Organism: Setaria italica
Source: MapMan bin assignment (PLAZA 5.0)

Genes assigned to this bin (1):
- Seita.5G041800

MapMan bin: Amino acid metabolism > biosynthesis > glutamate family > histidine > bifunctional phosphoribosyl-ATP diphosphatase and phosphoribosyl-AMP cyclohydrolase
Identifier: 4.1.1.2.3
Parent bin: Amino acid metabolism > biosynthesis > glutamate family > histidine
